Cell cycle organisation > mitosis and meiosis > metaphase to anaphase transition > Anaphase-Promoting Complex/Cyclosome (APC/C)-dependent ubiquitination > E2 ubiquitin-conjugating protein
Secale cereale, MapMan bin assignment (PLAZA 5.0)

Identifier: 13.3.3.1.2
Parent bin: Cell cycle organisation > mitosis and meiosis > metaphase to anaphase transition > Anaphase-Promoting Complex/Cyclosome (APC/C)-dependent ubiquitination

Genes assigned to this bin (1):
- GWHGASIY014784
